Valine, leucine and isoleucine degradation in Vitreoscilla stercoraria DSM 513
Subsystem of EMBL GEMs Vitreoscilla stercoraria DSM 513, a genome-scale metabolic model of Vitreoscilla stercoraria DSM 513. It holds 5 reactions and 3 genes.
The model file names no subsystems; reactions are grouped by the subsystem or pathway that their identifiers have in BiGG, VMH, KEGG or MetaCyc, so a group may be only a fragment of its pathway.

1. 3-hydroxyacyl-CoA dehydratase (3-hydroxyisobutyryl-CoA) (mitochondria), EC 4.2.1.17
   H2O + 2-Methylprop-2-enoyl-CoA => (S)-3-Hydroxyisobutyryl-CoA  (cytosol)

2. 2 Methylprop 2 enoyl CoA  2 Methylbut 2 enoyl CoA, EC 4.2.1.17
   H2O + Trans-2-Methylbut-2-enoyl-CoA <=> (S)-3-Hydroxy-2-methylbutyryl-CoA  (cytosol)

3. 3 hydroxyacyl CoA dehydrogenase  2 Methylacetoacetyl CoA, EC 1.1.1.35
   Nicotinamide adenine dinucleotide + (S)-3-Hydroxy-2-methylbutyryl-CoA <=> H+ + Nicotinamide adenine dinucleotide - reduced + 2-Methyl-3-acetoacetyl-CoA  (cytosol)
   Genes: WP_019958282.1

4. 2-Methylacetyl-CoA thiolase, EC 2.3.1.9
   Coenzyme A + 2-Methyl-3-acetoacetyl-CoA => Acetyl-CoA + Propanoyl-CoA  (cytosol)
   Genes: WP_019958283.1 or WP_019958918.1

5. 2-oxoisovalerate dehydrogenase (acylating; 3-methyl-2-oxopentanoate), EC 1.2.1.25
   (S)-3-Methyl-2-oxopentanoate + Coenzyme A + Nicotinamide adenine dinucleotide => CO2 + Nicotinamide adenine dinucleotide - reduced + 2-Methylbutanoyl-CoA  (cytosol)